One subsystem of Aliivibrio_sp__A10_bc56__testmultiplegenomes_RAST_fbamodel_SEED_model (TheMEMOLab/SalmonMicrobialGenomeAtlas_SMGA), a genome-scale metabolic model of Aliivibrio sp.: 15 reactions and 14 genes.
The model file names no subsystems; reactions are grouped by the subsystem or pathway that their identifiers have in BiGG, VMH, KEGG or MetaCyc, so a group may be only a fragment of its pathway.

- 2-Oxoglutarate + L-histidinol-phosphate <=> L-Glutamate + imidazole acetol-phosphate in the cytosol_0. 5-Amino-2-oxopentanoate:2-oxoglutarate aminotransferase (EC 2.6.1.9), encoded by Aliivibrio_sp._A10_bc56__testmultiplegenomes.RAST.CDS.2107.
- L-Glutamate + Formamide => H2O + N-Formimino-L-glutamate in the cytosol_0. N-Formimino-L-glutamate formiminohydrolase (EC 3.5.3.8), encoded by Aliivibrio_sp._A10_bc56__testmultiplegenomes.RAST.CDS.3173.
- ATP + PRPP => PPi + H+ + Phosphoribosyl-ATP in the cytosol_0. 1 5 phospho D ribosyl ATP diphosphate phospho alpha D ribosyl transferase (EC 2.4.2.17), encoded by Aliivibrio_sp._A10_bc56__testmultiplegenomes.RAST.CDS.2105.
- H2O + Phosphoribosyl-ATP => PPi + 2 H+ + Phosphoribosyl-AMP in the cytosol_0. Phosphoribosyl-ATP pyrophosphohydrolase (EC 3.6.1.31), encoded by Aliivibrio_sp._A10_bc56__testmultiplegenomes.RAST.CDS.2112.
- H2O + Phosphoribosyl-AMP <=> phosphoribosylformiminoaicar-phosphate in the cytosol_0. 1-(5-phospho-D-ribosyl)-AMP 1,6-hydrolase (EC 3.5.4.19), encoded by Aliivibrio_sp._A10_bc56__testmultiplegenomes.RAST.CDS.2112.
- H+ + phosphoribosylformiminoaicar-phosphate <=> phosphoribulosylformimino-AICAR-phosphate in the cytosol_0. N 5 Phospho D ribosylformimino 5 amino 1 5 phospho D ribosyl 4 imidazolecarboxamide ketol isomerase (EC 5.3.1.16), encoded by Aliivibrio_sp._A10_bc56__testmultiplegenomes.RAST.CDS.2110.
- L-Glutamine + phosphoribulosylformimino-AICAR-phosphate => L-Glutamate + 2 H+ + D-erythro-imidazol-glycerol-phosphate + AICAR in the cytosol_0. Imidazole-glycerol-3-phosphate synthase (EC 2.4.2.-, 4.1.3.-, 4.3.2.10), encoded by Aliivibrio_sp._A10_bc56__testmultiplegenomes.RAST.CDS.2109 or Aliivibrio_sp._A10_bc56__testmultiplegenomes.RAST.CDS.2111.
- D-erythro-imidazol-glycerol-phosphate => H2O + imidazole acetol-phosphate in the cytosol_0. D-erythro-1-(Imidazol-4-yl)glycerol 3-phosphate hydro-lyase (EC 4.2.1.19), encoded by Aliivibrio_sp._A10_bc56__testmultiplegenomes.RAST.CDS.2108.
- H2O + L-histidinol-phosphate => Phosphate + L-Histidinol in the cytosol_0. L-Histidinol-phosphate phosphohydrolase (EC 3.1.3.15), encoded by Aliivibrio_sp._A10_bc56__testmultiplegenomes.RAST.CDS.2108.
- NAD + L-Histidinol <=> NADH + H+ + L-Histidinal in the cytosol_0. L-Histidinol:NAD+ oxidoreductase (EC 1.1.1.23), encoded by Aliivibrio_sp._A10_bc56__testmultiplegenomes.RAST.CDS.2106.
- H2O + NAD + L-Histidinal => NADH + 2 H+ + L-Histidine in the cytosol_0. L-Histidinal:NAD+ oxidoreductase (EC 1.1.1.23), encoded by Aliivibrio_sp._A10_bc56__testmultiplegenomes.RAST.CDS.2106.
- L-Histidine => NH3 + Urocanate in the cytosol_0. L histidine ammonia lyase urocanate forming (EC 4.3.1.3), encoded by Aliivibrio_sp._A10_bc56__testmultiplegenomes.RAST.CDS.3171.
- H+ + 4-Imidazolone-5-propanoate <=> H2O + Urocanate in the cytosol_0. 4,5-Dihydro-4-oxo-5-imidazolepropanoate hydro-lyase (EC 4.2.1.49), encoded by Aliivibrio_sp._A10_bc56__testmultiplegenomes.RAST.CDS.3172.
- H2O + H+ + 4-Imidazolone-5-propanoate => N-Formimino-L-glutamate in the cytosol_0. 4-imidazolone-5-propanoate amidohydrolase (EC 3.5.2.7), encoded by Aliivibrio_sp._A10_bc56__testmultiplegenomes.RAST.CDS.3174.
- H2O + NAD + Imidazole acetaldehyde => NADH + 2 H+ + 4-Imidazoleacetate in the cytosol_0. Imidazole acetaldehyde:NAD+ oxidoreductase (EC 1.2.1.3), encoded by Aliivibrio_sp._A10_bc56__testmultiplegenomes.RAST.CDS.2190 or Aliivibrio_sp._A10_bc56__testmultiplegenomes.RAST.CDS.170.

Genes: Aliivibrio_sp._A10_bc56__testmultiplegenomes.RAST.CDS.2107, Aliivibrio_sp._A10_bc56__testmultiplegenomes.RAST.CDS.3171, Aliivibrio_sp._A10_bc56__testmultiplegenomes.RAST.CDS.2105, Aliivibrio_sp._A10_bc56__testmultiplegenomes.RAST.CDS.2108, Aliivibrio_sp._A10_bc56__testmultiplegenomes.RAST.CDS.2106, Aliivibrio_sp._A10_bc56__testmultiplegenomes.RAST.CDS.2112, Aliivibrio_sp._A10_bc56__testmultiplegenomes.RAST.CDS.2110, Aliivibrio_sp._A10_bc56__testmultiplegenomes.RAST.CDS.3174, Aliivibrio_sp._A10_bc56__testmultiplegenomes.RAST.CDS.2109, Aliivibrio_sp._A10_bc56__testmultiplegenomes.RAST.CDS.2111, Aliivibrio_sp._A10_bc56__testmultiplegenomes.RAST.CDS.2190, Aliivibrio_sp._A10_bc56__testmultiplegenomes.RAST.CDS.170, Aliivibrio_sp._A10_bc56__testmultiplegenomes.RAST.CDS.3173, Aliivibrio_sp._A10_bc56__testmultiplegenomes.RAST.CDS.3172

Subsystem: Histidine metabolism